Fatty acid biosynthesis in Alysiella crassa

Class: Lipid metabolism. Proteins placed by automatic annotation (unreviewed entries).

Member: enoyl-[acyl-carrier-protein] reductase (NADH) (EC 1.3.1.9). Genes: fabI (NCTC10283_02715, A0A376BW66)
  a 2,3-saturated acyl-[ACP] + NAD(+) = a (2E)-enoyl-[ACP] + NADH + H(+) [RHEA:10240]
Member: beta-ketoacyl-[acyl-carrier-protein] synthase III (EC 2.3.1.180). Genes: fabH (NCTC10283_01114, A0A376BMV6)
  malonyl-[ACP] + acetyl-CoA + H(+) = 3-oxobutanoyl-[ACP] + CO2 + CoA [RHEA:12080]
Member: 3-oxoacyl-[acyl-carrier-protein] reductase (EC 1.1.1.100). Genes: fabG_2 (NCTC10283_00076, A0A376BK64)
  a (3R)-hydroxyacyl-[ACP] + NADP(+) = a 3-oxoacyl-[ACP] + NADPH + H(+) [RHEA:17397]
Member: beta-ketoacyl-[acyl-carrier-protein] synthase I (EC 2.3.1.41); beta-ketoacyl-[acyl-carrier-protein] synthase II (EC 2.3.1.179). Genes: fabF_1 (NCTC10283_00920, A0A376BMA0)
  a fatty acyl-[ACP] + malonyl-[ACP] + H(+) = a 3-oxoacyl-[ACP] + holo-[ACP] + CO2 [RHEA:22836]
  (9Z)-hexadecenoyl-[ACP] + malonyl-[ACP] + H(+) = 3-oxo-(11Z)-octadecenoyl-[ACP] + holo-[ACP] + CO2 [RHEA:55040]
Other members. Genes: acpP (NCTC10283_00919, A0A376BMD8), accB (NCTC10283_01121, A0A376BMZ4)
